# Nucleotide metabolism > purines

Organism: Aegilops tauschii
Source: MapMan bin assignment (PLAZA 5.0)

Nucleotide metabolism > purines > ribonucleotide (RN) anabolism (17):
- AET1Gv20388000
- AET1Gv20650500
- AET1Gv20689800
- AET1Gv20868700
- AET1Gv20991000
- AET2Gv20649800
- AET3Gv20304700
- AET3Gv20854500
- AET3Gv21020300
- AET4Gv20069400
- AET4Gv20474500
- AET4Gv20705000
- AET4Gv20748200
- AET5Gv20168900
- AET5Gv20582900
- AET5Gv21136100
- AET7Gv20595200

Nucleotide metabolism > purines > GMP biosynthesis (7):
- AET1Gv20558400
- AET1Gv20620200
- AET2Gv20162300
- AET2Gv20255200
- AET2Gv20255800
- AET5Gv20962700
- AET6Gv20119800

Nucleotide metabolism > purines > salvage pathway (4):
AET2Gv20807500, AET6Gv20588700, AET5Gv20190300, AET6Gv20603800

Nucleotide metabolism > purines > phosphotransfers (9):
AET7Gv20784200 AET2Gv21199500 AET4Gv20769100 AET4Gv20465700 AET5Gv20252700 AET7Gv20936200 AET5Gv20309000 AET7Gv20802600 AET6Gv20210000

Nucleotide metabolism > purines > catabolism (10):
AET5Gv20174800, AET2Gv21236800, AET5Gv20940900, AET4Gv20515100, AET1Gv20139300, AET5Gv21145200, AET2Gv20495600, AET7Gv21179200, AET3Gv20839800, AET1Gv20490500

Nucleotide metabolism > purines > extracellular ATP (9):
AET1Gv20868800 AET7Gv20684600 AET1Gv20617000 AET6Gv20276200 AET1Gv20620800 AET2Gv20438900 AET1Gv20146500 AET2Gv20437700 AET4Gv20157200

Identifier: 6.1
Parent bin: Nucleotide metabolism
Child terms with annotated genes: Nucleotide metabolism > purines > ribonucleotide (RN) anabolism (17); Nucleotide metabolism > purines > GMP biosynthesis (7); Nucleotide metabolism > purines > salvage pathway (4); Nucleotide metabolism > purines > phosphotransfers (9); Nucleotide metabolism > purines > catabolism (10); Nucleotide metabolism > purines > extracellular ATP (9)
